# Mycolic acid biosynthesis - Thomasclavelia spiroformis
KEGG pathway tsf00074
Organism: Thomasclavelia spiroformis (Prokaryotes > Bacteria > other Bacillota > Thomasclavelia)
The steps and any description are KEGG's general ones. This genome's genes are matched to them by orthology.
Class: Metabolism > Lipid metabolism

Mycolic acids are alpha-alkyl, beta-hydroxy long-chain fatty acids, which are essential components of the cell walls of mycobacteria and related bacteria such as Nocardia and Rhodococcus. The structures of mycolic acids are composed of a meromycolic chain and an alpha-branch. Functional groups and carbon chain lengths vary depending on the genus, species and strain levels of bacteria. Corynebacteria also synthesize mycolic acids, called corynomycolic acids, which are shorter and less modified than mycobacterial mycolic acids. In mycobacteria, the biosynthetic pathway starts with de novo synthesis and elongation of fatty acids by FAS I and FAS II, respectively. FAS II products undergo further elongation, desaturation and modification to produce meromycolic acids, while carboxylation of very-long-chain acyl-CoA further elongated by FAS I yields carboxyacyl-CoA (alpha-branch). Mycolic beta-ketoester formed by condensation of the activated meromycolic chain and the carboxylated acyl chain, upon reduction, leads to the mature mycolate, TMM (trehalose monomycolate). Mycolyltransferase (Ag85) then catalyzes the transfer of a mycolate from TMM to the cell wall arabinogalactan and to other TMMs to form mAGP and TDM (trehalose dimycolate), respectively.

Reactions:
Malonyl-CoA + Acyl-carrier protein => Malonyl-[acyl-carrier protein]. Malonyl-CoA + Acyl-carrier protein <=> CoA + Malonyl-[acyl-carrier protein] (R01626, EC 2.3.1.39). Catalysed by [acyl-carrier-protein] S-malonyltransferase: fabD (NQ543_01295).
Apo-[acyl-carrier protein] => Acyl-carrier protein. CoA + Apo-[acyl-carrier protein] <=> Adenosine 3',5'-bisphosphate + Acyl-carrier protein (R01625, EC 2.7.8.7). Catalysed by holo-[acyl-carrier protein] synthase: acpS (NQ543_06055).

Other genes on the map:
acpP (NQ543_01250): acyl carrier protein [K02078]
